# Amino sugar and nucleotide sugar metabolism - Salpingoeca rosetta
KEGG pathway sre00520
Organism: Salpingoeca rosetta (Eukaryotes > Protists > other Opisthokonta > Choanoflagellates)
The steps and any description are KEGG's general ones. This genome's genes are matched to them by orthology.
Class: Metabolism > Glycan biosynthesis and metabolism

UDP-GlcNAc biosynthesis, eukaryotes, Fru-6P => UDP-GlcNAc (module M00892, complete in this genome)
1. D-Fructose 6-phosphate => D-Glucosamine 6-phosphate. L-Glutamine + D-Fructose 6-phosphate <=> L-Glutamate + D-Glucosamine 6-phosphate (R00768, EC 2.6.1.16). Catalysed by glutamine---fructose-6-phosphate transaminase (isomerizing): PTSG_04045.
2. D-Glucosamine 6-phosphate => N-Acetyl-D-glucosamine 6-phosphate. Acetyl-CoA + D-Glucosamine 6-phosphate <=> CoA + N-Acetyl-D-glucosamine 6-phosphate (R02058, EC 2.3.1.4). Catalysed by glucosamine-phosphate N-acetyltransferase: PTSG_06202.
3. N-Acetyl-D-glucosamine 6-phosphate <=> N-Acetyl-alpha-D-glucosamine 1-phosphate (R08193, EC 5.4.2.3). Catalysed by phosphoacetylglucosamine mutase: PTSG_09317.
4. N-Acetyl-alpha-D-glucosamine 1-phosphate => UDP-N-acetyl-alpha-D-glucosamine. UTP + N-Acetyl-alpha-D-glucosamine 1-phosphate <=> Diphosphate + UDP-N-acetyl-alpha-D-glucosamine (R00416, EC 2.7.7.23). Catalysed by UDP-N-acetylglucosamine/UDP-N-acetylgalactosamine diphosphorylase: PTSG_03338.

UDP-Glc biosynthesis, Glc => UDP-Glc (module M00549, complete in this genome)
1. alpha-D-Glucose => alpha-D-Glucose 6-phosphate. ATP + alpha-D-Glucose <=> ADP + alpha-D-Glucose 6-phosphate (R01786, EC 2.7.1.2). Catalysed by glucokinase: PTSG_09250.
2. alpha-D-Glucose 6-phosphate <=> D-Glucose 1-phosphate. D-Glucose 1-phosphate <=> alpha-D-Glucose 6-phosphate (R00959, EC 5.4.2.2). Catalysed by phosphoglucomutase: PTSG_01381, PTSG_07123.
3. D-Glucose 1-phosphate <=> UDP-glucose. UTP + D-Glucose 1-phosphate <=> Diphosphate + UDP-glucose (R00289, EC 2.7.7.9). Catalysed by UTP--glucose-1-phosphate uridylyltransferase: PTSG_07251.

GDP-Man biosynthesis, Fru-6P => GDP-Man (module M01000, complete in this genome)
1. D-Fructose 6-phosphate <=> D-Mannose 6-phosphate. D-Mannose 6-phosphate <=> D-Fructose 6-phosphate (R00772, EC 5.3.1.8). Catalysed by mannose-6-phosphate isomerase: PTSG_02013.
2. D-Mannose 6-phosphate <=> D-Mannose 1-phosphate (R01818, EC 5.4.2.8). Catalysed by phosphomannomutase: PTSG_03853.
3. D-Mannose 1-phosphate <=> GDP-mannose. GTP + D-Mannose 1-phosphate <=> Diphosphate + GDP-mannose (R00885, EC 2.7.7.13). Catalysed by mannose-1-phosphate guanylyltransferase: PTSG_02376, PTSG_06524.

UDP-GlcA/GalA biosynthesis, UDP-Glc => UDP-GlcA => UDP-GalA (module M00999, complete in this genome)
1. UDP-glucose => UDP-glucuronate. UDP-glucose + H2O + 2 NAD+ <=> UDP-glucuronate + 2 NADH + 2 H+ (R00286, EC 1.1.1.22). Catalysed by UDPglucose 6-dehydrogenase: PTSG_00388.
2. UDP-glucuronate <=> UDP-D-galacturonate (R01385, EC 5.1.3.6). Catalysed by UDP-glucuronate 4-epimerase: PTSG_09313.

UDP-Galf biosynthesis, UDP-Glc => UDP-Galf (module M01004, complete in this genome)
1. UDP-glucose <=> UDP-alpha-D-galactose (R00291, EC 5.1.3.2). Catalysed by UDP-glucose 4-epimerase: PTSG_09418.
2. UDP-alpha-D-galactose <=> UDP-alpha-D-galactofuranose (R00505, EC 5.4.99.9). Catalysed by UDP-galactopyranose mutase: PTSG_00696.

GDP-L-Fuc biosynthesis, L-Fuc => GDP-L-Fuc (module M01001, complete in this genome)
1. L-Fucose => L-Fucose 1-phosphate. ATP + L-Fucose <=> ADP + L-Fucose 1-phosphate (R03161, EC 2.7.1.52). Catalysed by fucokinase: PTSG_11727.
2. L-Fucose 1-phosphate <=> GDP-L-fucose. GTP + L-Fucose 1-phosphate <=> Diphosphate + GDP-L-fucose (R01951, EC 2.7.7.30). Catalysed by fucose-1-phosphate guanylyltransferase: PTSG_06236.

Further reactions
- N-Acetyl-alpha-D-galactosamine 1-phosphate <=> UDP-N-acetyl-D-galactosamine. UTP + N-Acetyl-alpha-D-galactosamine 1-phosphate <=> Diphosphate + UDP-N-acetyl-D-galactosamine (R10183, EC 2.7.7.83). Catalysed by UDP-N-acetylglucosamine/UDP-N-acetylgalactosamine diphosphorylase: PTSG_03338.
- UDP-glucuronate => UDP-D-xylose. UDP-glucuronate <=> UDP-D-xylose + CO2 (R01384, EC 4.1.1.35). Catalysed by UDP-glucuronate decarboxylase: PTSG_07554.
- N-Acetyl-D-glucosamine => N-Acetyl-D-glucosamine 6-phosphate. ATP + N-Acetyl-D-glucosamine <=> ADP + N-Acetyl-D-glucosamine 6-phosphate (R01201, EC 2.7.1.59). Catalysed by N-acetylglucosamine kinase: PTSG_11673.
- alpha-D-Galactose 1-phosphate <=> UDP-alpha-D-galactose. UDP-glucose + alpha-D-Galactose 1-phosphate <=> D-Glucose 1-phosphate + UDP-alpha-D-galactose (R00955, EC 2.7.7.12). Catalysed by UDPglucose--hexose-1-phosphate uridylyltransferase: PTSG_00365.
- D-Glucuronate => D-Glucuronate 1-phosphate. ATP + D-Glucuronate <=> ADP + D-Glucuronate 1-phosphate (R01476, EC 2.7.1.43). Catalysed by glucuronokinase: PTSG_05698.
- D-Glucosamine 6-phosphate => D-Fructose 6-phosphate. D-Glucosamine 6-phosphate + H2O <=> D-Fructose 6-phosphate + Ammonia (R00765, EC 3.5.99.6). Catalysed by glucosamine-6-phosphate deaminase: PTSG_01987.
- UDP-N-acetyl-alpha-D-glucosamine => Chitin. UDP-N-acetyl-alpha-D-glucosamine + Chitin <=> UDP + Chitin (R02335, EC 2.4.1.16). Catalysed by chitin synthase: PTSG_01542.
- Chitin => N-Acetyl-D-glucosamine. Chitin + H2O <=> N-Acetyl-D-glucosamine + Chitin (R01206, EC 3.2.1.14). Catalysed by chitinase: PTSG_01413, PTSG_08183.
- N-Acetyl-D-glucosamine 6-phosphate => D-Glucosamine 6-phosphate. N-Acetyl-D-glucosamine 6-phosphate + H2O <=> D-Glucosamine 6-phosphate + Acetate (R02059, EC 3.5.1.25). Catalysed by N-acetylglucosamine-6-phosphate deacetylase: PTSG_04344, PTSG_12700.
- Chitin => Chitobiose. Chitin + H2O <=> Chitobiose + Chitin (R02334, EC 3.2.1.14). Catalysed by chitinase: PTSG_01413, PTSG_08183.
- Chitobiose => N-Acetyl-D-glucosamine. Chitobiose + H2O <=> 2 N-Acetyl-D-glucosamine (R00022, EC 3.2.1.52). Catalysed by hexosaminidase: PTSG_01337, PTSG_03917, PTSG_05033, PTSG_09649, PTSG_11616, PTSG_11831.
- alpha-D-Glucose 6-phosphate <=> beta-D-Fructose 6-phosphate (R02740, EC 5.3.1.9). Catalysed by glucose-6-phosphate isomerase: PTSG_06510.
- alpha-D-Glucose 6-phosphate <=> D-Fructose 6-phosphate (R13199, EC 5.3.1.9). Catalysed by glucose-6-phosphate isomerase: PTSG_06510.
- D-Fructose => D-Fructose 6-phosphate. ATP + D-Fructose <=> ADP + D-Fructose 6-phosphate (R00760, EC 2.7.1.4). Catalysed by fructokinase: PTSG_06077.
- N-Acetyl-D-galactosamine => N-Acetyl-alpha-D-galactosamine 1-phosphate. N-Acetyl-D-galactosamine + ATP <=> N-Acetyl-alpha-D-galactosamine 1-phosphate + ADP (R08967, EC 2.7.1.157). Catalysed by N-acetylgalactosamine kinase: PTSG_06504.

Modules complete in this genome
- UDP-Glc biosynthesis, Glc => UDP-Glc (M00549)
- UDP-GlcNAc biosynthesis, eukaryotes, Fru-6P => UDP-GlcNAc (M00892)
- UDP-GlcA/GalA biosynthesis, UDP-Glc => UDP-GlcA => UDP-GalA (M00999)
- UDP-Galf biosynthesis, UDP-Glc => UDP-Galf (M01004)
- UDP-GlcNAc biosynthesis, GlcNAc => UDP-GlcNAc (M01003)
- GDP-L-Fuc biosynthesis, L-Fuc => GDP-L-Fuc (M01001)
- GDP-Man biosynthesis, Fru-6P => GDP-Man (M01000)
